A KEGG organism pathway
Organism: Campylobacter ureolyticus (Prokaryotes > Bacteria > Campylobacterota > Campylobacter)
Derived from the reference map by orthology, which does not show that the pathway is active here.

[Genes]
  CUREO_1143: 5,10-methenyltetrahydrofolate synthetase [K01934; EC 6.3.3.2]
  glyA (CUREO_1402): serine hydroxymethyltransferase [K00600; EC 2.1.2.1]

The pathway described above: Folate transport and metabolism - Campylobacter ureolyticus
KEGG pathway cure04981
Class: Organismal Systems > Digestive system
